# Multi-process regulation > phosphatidylinositol and inositol phosphate system > degradation > SAC phosphoinositide phosphatase activities > SAC-group-II  phosphoinositide 3-/4-phosphatase

Organism: Calamus simplicifolius
Source: MapMan bin assignment (PLAZA 5.0)

Genes assigned to this bin (4):
CALSI_Maker00002606, CALSI_Maker00038187, CALSI_Maker00037575, CALSI_Maker00037578

Identifier: 27.5.2.7.2
Parent bin: Multi-process regulation > phosphatidylinositol and inositol phosphate system > degradation > SAC phosphoinositide phosphatase activities
